Pathway: Amino sugar and nucleotide sugar metabolism - Coprothermobacter proteolyticus
KEGG pathway cpo00520
Organism: Coprothermobacter proteolyticus (Prokaryotes > Bacteria > Coprothermobacterota > Coprothermobacter)
The steps and any description are KEGG's general ones. This genome's genes are matched to them by orthology.
Class: Metabolism > Glycan biosynthesis and metabolism

## UDP-MurNAc biosynthesis, Fru-6P => UDP-MurNAc (module M00995, complete in this genome)
1) D-Fructose 6-phosphate => D-Glucosamine 6-phosphate. L-Glutamine + D-Fructose 6-phosphate <=> L-Glutamate + D-Glucosamine 6-phosphate (R00768, EC 2.6.1.16). Catalysed by glutamine---fructose-6-phosphate transaminase (isomerizing): COPRO5265_1504, COPRO5265_1083.
2) D-Glucosamine 6-phosphate <=> alpha-D-Glucosamine 1-phosphate. alpha-D-Glucosamine 1-phosphate <=> D-Glucosamine 6-phosphate (R02060, EC 5.4.2.10). Catalysed by phosphoglucosamine mutase: COPRO5265_1084.
3) alpha-D-Glucosamine 1-phosphate => N-Acetyl-alpha-D-glucosamine 1-phosphate. Acetyl-CoA + alpha-D-Glucosamine 1-phosphate <=> CoA + N-Acetyl-alpha-D-glucosamine 1-phosphate (R05332, EC 2.3.1.157). Catalysed by bifunctional UDP-N-acetylglucosamine pyrophosphorylase / glucosamine-1-phosphate N-acetyltransferase: COPRO5265_0758.
4) N-Acetyl-alpha-D-glucosamine 1-phosphate => UDP-N-acetyl-alpha-D-glucosamine. UTP + N-Acetyl-alpha-D-glucosamine 1-phosphate <=> Diphosphate + UDP-N-acetyl-alpha-D-glucosamine (R00416, EC 2.7.7.23). Catalysed by bifunctional UDP-N-acetylglucosamine pyrophosphorylase / glucosamine-1-phosphate N-acetyltransferase: COPRO5265_0758.
5) UDP-N-acetyl-alpha-D-glucosamine => UDP-N-acetyl-3-(1-carboxyvinyl)-D-glucosamine. Phosphoenolpyruvate + UDP-N-acetyl-alpha-D-glucosamine <=> UDP-N-acetyl-3-(1-carboxyvinyl)-D-glucosamine + Orthophosphate (R00660, EC 2.5.1.7). Catalysed by UDP-N-acetylglucosamine 1-carboxyvinyltransferase: COPRO5265_0719.
6) UDP-N-acetyl-3-(1-carboxyvinyl)-D-glucosamine => UDP-N-acetylmuramate. UDP-N-acetylmuramate + NAD+ <=> UDP-N-acetyl-3-(1-carboxyvinyl)-D-glucosamine + NADH + H+ (R03191, EC 1.3.1.98). Catalysed by UDP-N-acetylmuramate dehydrogenase: COPRO5265_1156. Alternatively: UDP-N-acetylmuramate + NADP+ <=> UDP-N-acetyl-3-(1-carboxyvinyl)-D-glucosamine + NADPH + H+ (R03192, EC 1.3.1.98). Catalysed by UDP-N-acetylmuramate dehydrogenase: COPRO5265_1156.

## UDP-Galf biosynthesis, UDP-Glc => UDP-Galf (module M01004, complete in this genome)
1) UDP-glucose <=> UDP-alpha-D-galactose (R00291, EC 5.1.3.2). Catalysed by UDP-glucose 4-epimerase: COPRO5265_1333.
2) UDP-alpha-D-galactose <=> UDP-alpha-D-galactofuranose (R00505, EC 5.4.99.9). Catalysed by UDP-galactopyranose mutase: COPRO5265_0437.

## UDP-Glc biosynthesis, Glc => UDP-Glc (module M00549, partly present)
1) alpha-D-Glucose => alpha-D-Glucose 6-phosphate. ATP + alpha-D-Glucose <=> ADP + alpha-D-Glucose 6-phosphate (R01786, EC 2.7.1.2). Catalysed by glucokinase: COPRO5265_0581.
2) alpha-D-Glucose 6-phosphate <=> D-Glucose 1-phosphate. D-Glucose 1-phosphate <=> alpha-D-Glucose 6-phosphate (R00959, EC 5.4.2.2). Catalysed by phosphomannomutase / phosphoglucomutase: COPRO5265_0166.
3) D-Glucose 1-phosphate <=> UDP-glucose. Reaction R00289. No gene is listed for this step.

## UDP-Xyl/L-Ara biosynthesis, UDP-Glc => UDP-Xyl => UDP-L-Ala (module M00997, partly present)
1) UDP-glucose => UDP-glucuronate. UDP-glucose + H2O + 2 NAD+ <=> UDP-glucuronate + 2 NADH + 2 H+ (R00286, EC 1.1.1.22). Catalysed by UDPglucose 6-dehydrogenase: COPRO5265_0430.
2) UDP-glucuronate => UDP-D-xylose. UDP-glucuronate <=> UDP-D-xylose + CO2 (R01384, EC 4.1.1.35). Catalysed by UDP-glucuronate decarboxylase: COPRO5265_0432.
3) UDP-D-xylose <=> UDP-L-arabinose. Reaction R01473. No gene is listed for this step.

## GDP-Man biosynthesis, Fru-6P => GDP-Man (module M01000, partly present)
1) D-Fructose 6-phosphate <=> D-Mannose 6-phosphate. D-Mannose 6-phosphate <=> D-Fructose 6-phosphate (R00772, EC 5.3.1.8). Catalysed by glucose/mannose-6-phosphate isomerase: COPRO5265_1302.
2) D-Mannose 6-phosphate <=> D-Mannose 1-phosphate (R01818, EC 5.4.2.8). Catalysed by phosphomannomutase / phosphoglucomutase: COPRO5265_0166.
3) D-Mannose 1-phosphate <=> GDP-mannose. Reaction R00885. No gene is listed for this step.

## Further reactions
- alpha-D-Galactose 1-phosphate <=> UDP-alpha-D-galactose. UDP-glucose + alpha-D-Galactose 1-phosphate <=> D-Glucose 1-phosphate + UDP-alpha-D-galactose (R00955, EC 2.7.7.12). Catalysed by UDPglucose--hexose-1-phosphate uridylyltransferase: COPRO5265_1308.
- UDP-N-acetyl-alpha-D-glucosamine <=> UDP-N-acetyl-D-mannosamine (R00420, EC 5.1.3.14). Catalysed by UDP-N-acetylglucosamine 2-epimerase (non-hydrolysing): COPRO5265_0718.
- N-Acetyl-D-glucosamine 6-phosphate => D-Glucosamine 6-phosphate. N-Acetyl-D-glucosamine 6-phosphate + H2O <=> D-Glucosamine 6-phosphate + Acetate (R02059, EC 3.5.1.25). Catalysed by N-acetylglucosamine-6-phosphate deacetylase: COPRO5265_1501, COPRO5265_1330.
- Chitobiose => N-Acetyl-D-glucosamine. Chitobiose + H2O <=> 2 N-Acetyl-D-glucosamine (R00022, EC 3.2.1.52). Catalysed by beta-N-acetylhexosaminidase: COPRO5265_0115.
- alpha-D-Glucose 6-phosphate <=> beta-D-Fructose 6-phosphate (R02740, EC 5.3.1.9). Catalysed by glucose/mannose-6-phosphate isomerase: COPRO5265_1302.
- alpha-D-Glucose 6-phosphate <=> D-Fructose 6-phosphate (R13199, EC 5.3.1.9). Catalysed by glucose/mannose-6-phosphate isomerase: COPRO5265_1302.
- D-Glucose 1-phosphate <=> ADP-glucose. ATP + D-Glucose 1-phosphate <=> Diphosphate + ADP-glucose (R00948, EC 2.7.7.27). Catalysed by glucose-1-phosphate adenylyltransferase: COPRO5265_1135, COPRO5265_1136.
- UDP-L-arabinose <=> UDP-L-arabinofuranose (R09009, EC 5.4.99.9). Catalysed by UDP-galactopyranose mutase: COPRO5265_0437.
- D-Mannose => D-Mannose 6-phosphate. Protein N(pi)-phospho-L-histidine + D-Mannose <=> Protein histidine + D-Mannose 6-phosphate (R02630, EC 2.7.1.191). Catalysed by mannose PTS system EIIA component: COPRO5265_1498; mannose PTS system EIIC component: COPRO5265_1191; mannose PTS system EIID component: COPRO5265_1190.

## Modules complete in this genome
- UDP-GlcNAc biosynthesis, prokaryotes, Fru-6P => UDP-GlcNAc (M00909)
- UDP-MurNAc biosynthesis, Fru-6P => UDP-MurNAc (M00995)
- UDP-Galf biosynthesis, UDP-Glc => UDP-Galf (M01004)
